GMP biosynthesis in Klebsiella aerogenes KCTC 2190

Class: Purine metabolism. Proteins placed by automatic annotation (unreviewed entries).

Sub-pathway: GMP from XMP (L-Gln route)
Step 1 of 1: GMP synthase (glutamine-hydrolyzing) (EC 6.3.5.2). Genes: guaA (EAE_00660, A0A0H3FKY8)
  XMP + L-glutamine + ATP + H2O = GMP + L-glutamate + AMP + diphosphate + 2 H(+) [RHEA:11680]
